EMBL GEMs Halomonas cupida DSM 4740: Transport, Outer Membrane
Organism: Halomonas cupida DSM 4740
32 reactions and 17 genes.
The model file names no subsystems; reactions are grouped by the subsystem or pathway that their identifiers have in BiGG, VMH, KEGG or MetaCyc, so a group may be only a fragment of its pathway.

- 3-Methylbutanoic acid [extracellular space] <-> 3-Methylbutanoic acid [periplasm]. 3-methylbutanoic acid transport via diffusion (extracellular to periplasm), encoded by WP_073433617.1.
- Arsenate [extracellular space] <-> Arsenate [periplasm]. Arsenate transporter (extracellular to periplasm), encoded by WP_073433617.1.
- Butanol [extracellular space] <-> Butanol [periplasm]. Butanol transport via diffusion (extracellular to periplasm), encoded by WP_073433617.1.
- Benzaldehyde [periplasm] <-> Benzaldehyde [extracellular space]. Benzaldehyde transport via diffusion (Extra-organism to periplasm), encoded by WP_073433617.1.
- Choline sulfate [extracellular space] <-> Choline sulfate [periplasm]. CHOLS LPAREN ex RPAREN, encoded by WP_073433334.1.
- Chloramphenicol [periplasm] + H+ [periplasm] -> H+ [cytosol] + Chloramphenicol [extracellular space]. Chloramphenicol transport via TolC system, encoded by (WP_073433112.1 and WP_073433853.1 and WP_084541719.1) or (WP_073433853.1 and WP_073434360.1 and WP_073435854.1) or (WP_073433853.1 and WP_073435854.1 and WP_084541719.1).
- Chromate [extracellular space] <-> Chromate [periplasm]. Cromate transport via diffusion (extracellular to periplasm), encoded by WP_073433617.1.
- Dodecanoate (n-C12:0) [extracellular space] -> Dodecanoate (n-C12:0) [periplasm]. Fatty acid (dodecanoate) transport via facilitated irreversible diffusion (extracellular to periplasm), encoded by WP_073434667.1.
- Doxorubicin [periplasm] + H+ [periplasm] -> H+ [cytosol] + Doxorubicin [extracellular space]. Doxorubicin transport via TolC system, encoded by (WP_073433112.1 and WP_073433853.1 and WP_084541719.1) or (WP_073433853.1 and WP_073434360.1 and WP_073435854.1) or (WP_073433853.1 and WP_073435854.1 and WP_084541719.1).
- Fe-enterobactin [extracellular space] + H+ [periplasm] -> H+ [cytosol] + Fe-enterobactin [periplasm]. Fe-enterobactin transport via ton system (extracellular), encoded by (WP_073433316.1 and WP_073433669.1 and WP_073433670.1 and WP_073434549.1) or (WP_073433316.1 and WP_073433669.1 and WP_073433670.1 and WP_084541758.1).
- Ferroxamine [extracellular space] + H+ [periplasm] -> H+ [cytosol] + Ferroxamine [periplasm]. Ferroxamine transport via ton system (extracellular), encoded by WP_073433316.1 and WP_073433669.1 and WP_073433670.1 and WP_084541763.1.
- Fusidic acid [periplasm] + H+ [periplasm] -> H+ [cytosol] + Fusidic acid [extracellular space]. Fusidic acid transport via TolC system, encoded by (WP_073433112.1 and WP_073433853.1 and WP_084541719.1) or (WP_073433853.1 and WP_073434360.1 and WP_073435854.1) or (WP_073433853.1 and WP_073435854.1 and WP_084541719.1).
- Guanine [extracellular space] <-> Guanine [periplasm]. Guanine transport via diffusion (extracellular to periplasm), encoded by WP_073433617.1.
- Hexadecanoate (n-C16:0) [extracellular space] -> Hexadecanoate (n-C16:0) [periplasm]. Hexadecanoate transport via facilitated irreversible diffusion (extracellular to periplasm), encoded by WP_073434667.1.
- Hexadecenoate (n-C16:1) [extracellular space] -> Hexadecenoate (n-C16:1) [periplasm]. Hexadecenoate transport via facilitated irreversible diffusion (extracellular to periplasm), encoded by WP_073434667.1.
- 4-Hydroxyphenylacetate [extracellular space] <-> 4-Hydroxyphenylacetate [periplasm]. 4-hydroxyphenylacetate transport via diffusion (extracellular to periplasm), encoded by WP_073434871.1 or WP_073434888.1.
- Isobutyrate [extracellular space] <-> Isobutyrate [periplasm]. Isobutyrate transport via diffusion (extracellular to periplasm), encoded by WP_073433617.1.
- KDO(2)-lipid IV(A) [periplasm] -> KDO(2)-lipid IV(A) [extracellular space]. KDO(2)-lipid IV A transport via vector (periplasm to extracellular), no gene assigned.
- H+ [periplasm] + Minocycline [periplasm] -> H+ [cytosol] + Minocycline [extracellular space]. Minocycline transport via TolC system, encoded by (WP_073433112.1 and WP_073433853.1 and WP_084541719.1) or (WP_073433853.1 and WP_073434360.1 and WP_073435854.1) or (WP_073433853.1 and WP_073435854.1 and WP_084541719.1).
- Octadecanoate (n-C18:0) [extracellular space] -> Octadecanoate (n-C18:0) [periplasm]. Octadecanoate transport via facilitated irreversible diffusion (extracellular to periplasm), encoded by WP_073434667.1.
- Octadecenoate (n-C18:1) [extracellular space] -> Octadecenoate (n-C18:1) [periplasm]. Octadecenoate (n-C18:1) transport via facilitated irreversible diffusion (extracellular to periplasm), encoded by WP_073434667.1.
- Oxalate [extracellular space] <-> Oxalate [periplasm]. Oxalate:Formate antiporter (extracellular to periplasm), encoded by WP_073433617.1.
- 1-Propanol [extracellular space] <-> 1-Propanol [periplasm]. Propanol transport via diffusion (extracellular to periplasm), encoded by WP_073433617.1.
- H+ [periplasm] + Salmochelin-S4-Fe-III [extracellular space] -> H+ [cytosol] + Salmochelin-S4-Fe-III [periplasm]. Salmochelin S4 Fe III transport via ton system extracellular, encoded by (WP_073433316.1 and WP_073433669.1 and WP_073433670.1 and WP_073434549.1) or (WP_073433316.1 and WP_073433669.1 and WP_073433670.1 and WP_084541758.1) or (WP_073433316.1 and WP_073433669.1 and WP_073433670.1 and WP_084541766.1).
- Toluene [extracellular space] <-> Toluene [periplasm]. Toluene  outer membrane porin transport, encoded by WP_073433617.1.
- Tetradecanoate (n-C14:0) [extracellular space] -> Tetradecanoate (n-C14:0) [periplasm]. Tetradecanoate transport via facilitated irreversible diffusion (extracellular to periplasm), encoded by WP_073434667.1.
- Tetradecenoate (n-C14:1) [extracellular space] -> Tetradecenoate (n-C14:1) [periplasm]. Tetradecenoate transport via facilitated irreversible diffusion (extracellular to periplasm), encoded by WP_073434667.1.
- H+ [periplasm] + Tetracycline [periplasm] -> H+ [cytosol] + Tetracycline [extracellular space]. Tetracycline transport via TolC system, encoded by (WP_073433112.1 and WP_073433853.1 and WP_084541719.1) or (WP_073433853.1 and WP_073434360.1 and WP_073435854.1) or (WP_073433853.1 and WP_073435854.1 and WP_084541719.1).
- Novobiocin [extracellular space] <-> Novobiocin [periplasm]. Novobiocin transport via diffusion (extracellular to periplasm), spontaneous (no gene).
- H+ [periplasm] + Novobiocin [periplasm] -> H+ [cytosol] + Novobiocin [extracellular space]. Novobiocin transport via TolC system, encoded by (WP_073433112.1 and WP_073433853.1 and WP_084541719.1) or (WP_073433853.1 and WP_073434360.1 and WP_073435854.1) or (WP_073433853.1 and WP_073435854.1 and WP_084541719.1).
- Rifampin [extracellular space] <-> Rifampin [periplasm]. Rifampin transport via diffusion (extracellular to periplasm), spontaneous (no gene).
- H+ [periplasm] + Rifampin [periplasm] -> H+ [cytosol] + Rifampin [extracellular space]. Rifampin transport via TolC system, encoded by (WP_073433112.1 and WP_073433853.1 and WP_084541719.1) or (WP_073433853.1 and WP_073434360.1 and WP_073435854.1) or (WP_073433853.1 and WP_073435854.1 and WP_084541719.1).

Genes: WP_073433617.1, WP_073433334.1, WP_073433112.1, WP_073433853.1, WP_084541719.1, WP_073434360.1, WP_073435854.1, WP_073434667.1, WP_073433316.1, WP_073433669.1, WP_073433670.1, WP_073434549.1, WP_084541758.1, WP_084541763.1, WP_073434871.1, WP_073434888.1, WP_084541766.1